Amino Acid Metabolism in Pseudomonas balearica DSM 6083 DSM6083 SP1402
Subsystem of EMBL GEMs Pseudomonas balearica DSM 6083 DSM6083 SP1402, a genome-scale metabolic model of Pseudomonas balearica DSM 6083 DSM6083 SP1402. It holds 4 reactions and 4 genes.
The model file names no subsystems; reactions are grouped by the subsystem or pathway that their identifiers have in BiGG, VMH, KEGG or MetaCyc, so a group may be only a fragment of its pathway.

- L-Aspartate 4-semialdehyde + H+ + Nicotinamide adenine dinucleotide phosphate - reduced + Putrescine -> H2O + Nicotinamide adenine dinucleotide phosphate + Carboxyspermidine in the cytosol. Carboxyspermidine dehydrogenase (EC 1.5.1.43), encoded by CL52_RS04765.
- H+ + Carboxyspermidine -> CO2 + Spermidine in the cytosol. Carboxynorspermidine decarboxylase (EC 4.1.1.96), encoded by CL52_RS04760.
- N2-Acetyl-L-ornithine + L-Glutamate <-> N-Acetyl-L-glutamate + Ornithine in the cytosol. Ornithine transacetylase (EC 2.3.1.35), encoded by argJ.
- L-Homoserine + O-Phospho-L-serine -> O-Phospho-L-homoserine + L-Serine in the cytosol. Phosphoserine:homoserine phosphotransferase, encoded by yrfG.

Genes: CL52_RS04760, CL52_RS04765, argJ, yrfG